Organism: Escovopsis weberi. Proteins placed by automatic annotation (unreviewed entries).

Sub-pathway: L-alpha-aminoadipate from 2-oxoglutarate
Step 1 of 5: homocitrate synthase (EC 2.3.3.14). Genes: ESCO_002466 (A0A0M8N001)
  acetyl-CoA + 2-oxoglutarate + H2O = (2R)-homocitrate + CoA + H(+) [RHEA:12929]
Step 3 of 5: homoaconitate hydratase (EC 4.2.1.36). Genes: ESCO_001403 (A0A0M8MX07)
  (2R,3S)-homoisocitrate = cis-homoaconitate + H2O [RHEA:15485]

Sub-pathway: L-lysine from L-alpha-aminoadipate (fungal route)
Step 1 of 3: L-aminoadipate-semialdehyde dehydrogenase (EC 1.2.1.31); L-2-aminoadipate reductase (EC 1.2.1.95). Genes: ESCO_002204 (A0A0M8MZR8)
  (S)-2-amino-6-oxohexanoate + NAD(+) + H2O = L-2-aminoadipate + NADH + 2 H(+) [RHEA:12308]
  (S)-2-amino-6-oxohexanoate + NADP(+) + H2O = L-2-aminoadipate + NADPH + 2 H(+) [RHEA:12304]
  (S)-2-amino-6-oxohexanoate + AMP + diphosphate + NADP(+) = L-2-aminoadipate + NADPH + ATP + H(+) [RHEA:46936]
Step 3 of 3: saccharopine dehydrogenase (NAD(+), L-lysine-forming) (EC 1.5.1.7). Genes: ESCO_002745 (A0A0N0RT56)
  L-saccharopine + NAD(+) + H2O = L-lysine + 2-oxoglutarate + NADH + H(+) [RHEA:12440]

Pathway: L-lysine biosynthesis via AAA pathway (amino-acid biosynthesis) in Escovopsis weberi.
